Phosphatidylinositol phosphate biosynthesis in Anseranas semipalmata

Class: Phospholipid metabolism. Proteins placed by automatic annotation (unreviewed entries).

Member: phosphatidylinositol-4,5-bisphosphate 3-kinase (EC 2.7.1.153); non-specific serine/threonine protein kinase (EC 2.7.11.1); phosphatidylinositol 3-kinase (EC 2.7.1.137); phosphatidylinositol-4-phosphate 3-kinase (EC 2.7.1.154). Genes: Pik3cg (ANSSEM_R14078, A0A7K9V888)
  a 1,2-diacyl-sn-glycero-3-phospho-(1D-myo-inositol-4,5-bisphosphate) + ATP = a 1,2-diacyl-sn-glycero-3-phospho-(1D-myo-inositol-3,4,5-trisphosphate) + ADP + H(+) [RHEA:21292]
  L-seryl-[protein] + ATP = O-phospho-L-seryl-[protein] + ADP + H(+) [RHEA:17989]
  a 1,2-diacyl-sn-glycero-3-phospho-(1D-myo-inositol) + ATP = a 1,2-diacyl-sn-glycero-3-phospho-(1D-myo-inositol-3-phosphate) + ADP + H(+) [RHEA:12709]
  a 1,2-diacyl-sn-glycero-3-phospho-(1D-myo-inositol 4-phosphate) + ATP = a 1,2-diacyl-sn-glycero-3-phospho-(1D-myo-inositol-3,4-bisphosphate) + ADP + H(+) [RHEA:18373]
Member: phosphatidylinositol-4,5-bisphosphate 3-kinase (EC 2.7.1.153); phosphatidylinositol 3-kinase (EC 2.7.1.137). Genes: Pik3cd (ANSSEM_R09113, A0A7K9V032)
  a 1,2-diacyl-sn-glycero-3-phospho-(1D-myo-inositol-4,5-bisphosphate) + ATP = a 1,2-diacyl-sn-glycero-3-phospho-(1D-myo-inositol-3,4,5-trisphosphate) + ADP + H(+) [RHEA:21292]
  1-octadecanoyl-2-(5Z,8Z,11Z,14Z)-eicosatetraenoyl-sn-glycero-3-phospho-1D-myo-inositol 4,5-bisphosphate + ATP = 1-octadecanoyl-2-(5Z,8Z,11Z,14Z-eicosatetraenoyl)-sn-glycero-3-phospho-(1D-myo-inositol 3,4,5-triphosphate) + ADP + H(+) [RHEA:43396]
  a 1,2-diacyl-sn-glycero-3-phospho-(1D-myo-inositol) + ATP = a 1,2-diacyl-sn-glycero-3-phospho-(1D-myo-inositol-3-phosphate) + ADP + H(+) [RHEA:12709]
